Pathway: Monobactam biosynthesis - Brachybacterium faecium
KEGG pathway bfa00261
Organism: Brachybacterium faecium (Prokaryotes > Bacteria > Actinomycetota > Brachybacterium)
Derived from the reference map by orthology, which does not show that the pathway is active here.
Class: Metabolism > Biosynthesis of other secondary metabolites

Monobactams are beta-lactam antibiotics containing a monocyclic beta-lactam nucleus, which is structurally different from penicillin and cephalosporin core structures with another fused ring. This diagram shows biosynthesis of nocardicin A, a naturally occurring monobactam, via the pentapeptide formed by condensation of L-4-hydroxyphenylglycine (L-pHPG), L-arginine and L-serine. Other naturally occurring monobactams are also shown but the biosynthetic pathway is not yet fully characterized. Sulfazecin and other 3-aminomonobactamic acid derivatives are derived from serine or threonine, and tabtoxinine-beta-lactam is a phytotoxin. Aztreonam, a synthetic monobactam originally isolated as SQ 26,180 from Chromobacterium violaceum, is the first clinically used monobactam.

Reactions:
* L-Aspartate => 4-Phospho-L-aspartate. ATP + L-Aspartate <=> ADP + 4-Phospho-L-aspartate (R00480, EC 2.7.2.4). Catalysed by aspartate kinase: Bfae_28320.
* Pyruvate + L-Aspartate 4-semialdehyde => (2S,4S)-4-Hydroxy-2,3,4,5-tetrahydrodipicolinate. L-Aspartate 4-semialdehyde + Pyruvate <=> (2S,4S)-4-Hydroxy-2,3,4,5-tetrahydrodipicolinate + H2O (R10147, EC 4.3.3.7). Catalysed by 4-hydroxy-tetrahydrodipicolinate synthase: Bfae_08330, Bfae_10460.
* (2S,4S)-4-Hydroxy-2,3,4,5-tetrahydrodipicolinate => 2,3,4,5-Tetrahydrodipicolinate. 2,3,4,5-Tetrahydrodipicolinate + NAD+ + H2O <=> (2S,4S)-4-Hydroxy-2,3,4,5-tetrahydrodipicolinate + NADH + H+ (R04198, EC 1.17.1.8). Catalysed by 4-hydroxy-tetrahydrodipicolinate reductase: Bfae_10400.
* (2S,4S)-4-Hydroxy-2,3,4,5-tetrahydrodipicolinate => 2,3,4,5-Tetrahydrodipicolinate. 2,3,4,5-Tetrahydrodipicolinate + NADP+ + H2O <=> (2S,4S)-4-Hydroxy-2,3,4,5-tetrahydrodipicolinate + NADPH + H+ (R04199, EC 1.17.1.8). Catalysed by 4-hydroxy-tetrahydrodipicolinate reductase: Bfae_10400.

Other genes on the map:
* Bfae_28310: aspartate semialdehyde dehydrogenase [K00133; EC 1.2.1.11]
